# Lipopolysaccharide biosynthesis - Candidatus Accumulibacter cognatus
KEGG pathway acog00540
Organism: Candidatus Accumulibacter cognatus (Prokaryotes > Bacteria > Betaproteobacteria > Accumulibacter)
Projected from a reference pathway through KEGG orthologs, so not all of it need apply to this organism.
Only part of this genome's gene assignments is listed here.
Class: Metabolism > Glycan biosynthesis and metabolism

Lipopolysaccharide (LPS) is the major component of the outer membrane of Gram-negative bacteria consisting of three domains: a hydrophobic anchor called lipid A, a non-repeating core oligosaccharide (OS) and a repetitive glycan polymer called O-antigen or O-polysaccharide (O-PS). The enzymes for the biosynthesis of lipid A are well conserved among Gram-negative bacterial species. The core OS connecting lipid A with O-antigen is divided into inner and outer parts. Five core types, K-12 and R1-R4, are identified in Escherichia coli, with the common inner part composed of Kdo (ketodeoxyoctulosonic acid) and Hep (heptose) residues and the outer part made of various sugar residues. O-antigen is the most variable part used for serotyping of pathogenic Escherichia coli, where about 170 types are known. All three domains are involved in toxicity, pathogenicity, antimicrobial resistance and other activities.

## KDO2-lipid A biosynthesis, Raetz pathway, LpxL-LpxM type (module M00060, partly present)
1) UDP-N-acetyl-alpha-D-glucosamine => UDP-3-O-(3-hydroxytetradecanoyl)-N-acetylglucosamine. (3R)-3-Hydroxytetradecanoyl-[acyl-carrier protein] + UDP-N-acetyl-alpha-D-glucosamine <=> Acyl-carrier protein + UDP-3-O-(3-hydroxytetradecanoyl)-N-acetylglucosamine (R04567, EC 2.3.1.129). Catalysed by UDP-N-acetylglucosamine acyltransferase: lpxA (HWD57_21015).
2) UDP-3-O-(3-hydroxytetradecanoyl)-N-acetylglucosamine => UDP-3-O-(3-hydroxytetradecanoyl)-D-glucosamine. Reaction R04587.
3) UDP-3-O-(3-hydroxytetradecanoyl)-D-glucosamine => UDP-2,3-bis(3-hydroxytetradecanoyl)glucosamine. UDP-3-O-(3-hydroxytetradecanoyl)-D-glucosamine + (3R)-3-Hydroxytetradecanoyl-[acyl-carrier protein] <=> UDP-2,3-bis(3-hydroxytetradecanoyl)glucosamine + Acyl-carrier protein (R04550, EC 2.3.1.191). Catalysed by UDP-3-O-[3-hydroxymyristoyl] glucosamine N-acyltransferase: lpxD (HWD57_21005).
4) UDP-2,3-bis(3-hydroxytetradecanoyl)glucosamine => Lipid X. Reaction R04549.
5) UDP-2,3-bis(3-hydroxytetradecanoyl)glucosamine + Lipid X => Lipid A disaccharide. UDP-2,3-bis(3-hydroxytetradecanoyl)glucosamine + Lipid X <=> UDP + Lipid A disaccharide (R04606, EC 2.4.1.182). Catalysed by lipid-A-disaccharide synthase: lpxB (HWD57_21020).
6) Lipid A disaccharide => 2,3,2'3'-Tetrakis(3-hydroxytetradecanoyl)-D-glucosaminyl-1,6-beta-D-glucosamine 1,4'-bisphosphate. Reaction R04657.
7) 2,3,2'3'-Tetrakis(3-hydroxytetradecanoyl)-D-glucosaminyl-1,6-beta-D-glucosamine 1,4'-bisphosphate => 3-Deoxy-D-manno-octulosonyl-lipid IV(A). 2,3,2'3'-Tetrakis(3-hydroxytetradecanoyl)-D-glucosaminyl-1,6-beta-D-glucosamine 1,4'-bisphosphate + CMP-3-deoxy-D-manno-octulosonate <=> 3-Deoxy-D-manno-octulosonyl-lipid IV(A) + CMP (R04658, EC 2.4.99.12). Catalysed by 3-deoxy-D-manno-octulosonic-acid transferase: waaA (HWD57_11320).
8) 3-Deoxy-D-manno-octulosonyl-lipid IV(A) => KDO2-lipid IVA. 3-Deoxy-D-manno-octulosonyl-lipid IV(A) + CMP-3-deoxy-D-manno-octulosonate <=> KDO2-lipid IVA + CMP (R05074, EC 2.4.99.13). Catalysed by 3-deoxy-D-manno-octulosonic-acid transferase: waaA.
9) KDO2-lipid IVA => Lauroyl-KDO2-lipid IV(A). Dodecanoyl-[acyl-carrier protein] + KDO2-lipid IVA <=> Lauroyl-KDO2-lipid IV(A) + Acyl-carrier protein (R05146, EC 2.3.1.241). Catalysed by Kdo2-lipid IVA lauroyltransferase/acyltransferase: HWD57_05610.
10) Lauroyl-KDO2-lipid IV(A) => KDO2-lipid A. Reaction R05075.

## Further reactions
- Octadecanoyl-[acyl-carrier protein] + H. pylori KDO2-lipid IVA <=> Stearoyl-KDO2-lipid IVA + Acyl-carrier protein (R12193, EC 2.3.1.-). Catalysed by Kdo2-lipid IVA lauroyltransferase/acyltransferase: HWD57_05610.
- 3-Deoxy-D-manno-octulosonyl-lipid IV(A) + CMP-3-deoxy-D-manno-octulosonate <=> Di[3-deoxy-D-manno-octulosonyl]-lipid IV(A) + CMP (R06285, EC 2.4.99.13). Catalysed by 3-deoxy-D-manno-octulosonic-acid transferase: waaA.

## Other genes on the map
- waaF (HWD57_00870): lipopolysaccharide heptosyltransferase II [K02843; EC 2.4.99.24]
- rfaP (HWD57_11510): lipopolysaccharide core heptose(I) kinase [K02848; EC 2.7.1.235]
